A KEGG organism pathway
Organism: Schlesneria sp. DSM 10557 (Prokaryotes > Bacteria > Planctomycetota > Schlesneria)
Derived from the reference map by orthology, which does not show that the pathway is active here.
Only part of this genome's gene assignments is listed here.

## Genes
- QJS52_08435: MraY family glycosyltransferase [K02851; EC 2.7.8.33, 2.7.8.35]

Name of this pathway: O-Antigen repeat unit biosynthesis - Schlesneria sp. DSM 10557
KEGG pathway schl00542
Class: Metabolism > Glycan biosynthesis and metabolism
